AGORA2 Bacteroides uniformis ERR1203944: Purine catabolism
Organism: Bacteroides uniformis ERR1203944
8 reactions and 7 genes.

1. 5aizc decarboxylase, EC 4.1.1.21
   5-amino-1-(5-phospho-D-ribosyl)imidazole-4-carboxylate + proton -> 5-amino-1-(5-phospho-D-ribosyl)imidazole + Carbon dioxide  (cytosol)
   Genes: (ERR1203944.contigs.RAST.CDS.1191 and unknown gene) or ERR1203944.contigs.RAST.CDS.1191

2. 5-Nucleotidase (IMP), EC 3.1.3.5, 3.1.3.99
   Water + IMP -> Inosine + hydrogenphosphate  (cytosol)
   Genes: ERR1203944.contigs.RAST.CDS.2988 or ERR1203944.contigs.RAST.CDS.3214 or ERR1203944.contigs.RAST.CDS.2989

3. Purine-Nucleoside Phosphorylase (Inosine), EC 2.4.2.1, 2.4.2.15
   Inosine + hydrogenphosphate <-> Hypoxanthine + alpha-D-Ribose 1-phosphate  (cytosol)
   Genes: ERR1203944.contigs.RAST.CDS.3961 or ERR1203944.contigs.RAST.CDS.83

4. Purine-Nucleoside Phosphorylase (Deoxyinosine), EC 2.4.2.1, 2.4.2.4
   Deoxyinosine + hydrogenphosphate <-> 2-Deoxy-D-ribose 1-phosphate + Hypoxanthine  (cytosol)
   Genes: ERR1203944.contigs.RAST.CDS.83 or ERR1203944.contigs.RAST.CDS.3961

5. Purine-Nucleoside Phosphorylase (Deoxyadenosine), EC 2.4.2.1
   2-deoxyadenosine + hydrogenphosphate <-> 2-Deoxy-D-ribose 1-phosphate + Adenine  (cytosol)
   Genes: ERR1203944.contigs.RAST.CDS.3961 or ERR1203944.contigs.RAST.CDS.83

6. Purine-Nucleoside Phosphorylase (Deoxyguanosine), EC 2.4.2.1, 2.4.2.4
   Deoxyguanosine + hydrogenphosphate <-> 2-Deoxy-D-ribose 1-phosphate + Guanine  (cytosol)
   Genes: ERR1203944.contigs.RAST.CDS.3961 or ERR1203944.contigs.RAST.CDS.83

7. Purine-Nucleoside Phosphorylase (Guanosine), EC 2.4.2.1, 2.4.2.15
   Guanosine + hydrogenphosphate <-> Guanine + alpha-D-Ribose 1-phosphate  (cytosol)
   Genes: ERR1203944.contigs.RAST.CDS.3961 or ERR1203944.contigs.RAST.CDS.83

8. Xanthine phosphoribosyltransferase, reversible, EC 2.4.2.22, 2.4.2.8
   Diphosphate + Xanthosine 5-phosphate <-> 5-Phospho-alpha-D-ribose 1-diphosphate + Xanthine  (cytosol)
   Genes: ERR1203944.contigs.RAST.CDS.2895